Target: A6HHY7
Organism: Rattus norvegicus (translated from human by orthology)
Evidence: text mining, prediction, high-throughput screens or automatic expansion of pathway diagrams; not curated as such by hand
Identifier: A6HHY7

Text-mined or predicted regulation:
1. Cdk2 acts on A6HHY7 [NetworKIN; PMID 17570479]
2. Gsk3b acts on A6HHY7 [NetworKIN; PMID 17570479]
3. Mapk8 acts on A6HHY7 [NetworKIN; PMID 17570479]
4. E2f4 regulates transcription of A6HHY7 [HTRIdb, PAZAR, DoRothEA confidence D; PMID 17531812]
5. Transcription factors without a cited paper, each regulates transcription of A6HHY7: A0A0G2K7Q3, A6JIQ4, Cux1, Esr2, Hbp1, Nr2f2, Nrf1, Rara, Tfap2a, Thap1 [ReMap, DoRothEA confidence D]; A0A8I5ZMQ8, Esr1 [PAZAR, ReMap, DoRothEA confidence B]; A6IHU9, Egr1, Ets1, Foxp1, Gata3, Mitf, Spi1, Tfap2c, Zfp263 [PAZAR, DoRothEA confidence D]; A6K7B1 [ENCODE-proximal]; A6KIC0, Tgif2 [JASPAR, ReMap, DoRothEA confidence C]; Fos [HOCOMOCO, PAZAR, DoRothEA confidence C]; Foxa1 [ENCODE-proximal, PAZAR, DoRothEA confidence D]; Hnf4a [ENCODE-proximal, PAZAR, ReMap, DoRothEA confidence B]